EMBL GEMs Nonomuraea maritima CGMCC 4 5681: Xylan Metabolism
Organism: Nonomuraea maritima CGMCC 4 5681
6 reactions and 3 genes.
The model file names no subsystems; reactions are grouped by the subsystem or pathway that their identifiers have in BiGG, VMH, KEGG or MetaCyc, so a group may be only a fragment of its pathway.

1. Alpha-glucuronidase, de-branching xylan (GLCURS1)
   H2O + Xylan (4 backbone units, 1 glcur side chain) <=> D-Glucuronate + Xylotetraose  (cytosol)
   Genes: WP_090758629.1

2. Exo-xylosidase (XYLOS1)
   3 H2O + Xylotetraose <=> 4 D-Xylose  (cytosol)
   Genes: WP_090773466.1

3. Exo-xylosidase (XYLOS2)
   2 H2O + Xylotriose <=> 3 D-Xylose  (cytosol)
   Genes: WP_090773466.1

4. Exo-xylosidase (XYLOS3)
   H2O + Xylobiose <=> 2 D-Xylose  (cytosol)
   Genes: WP_090773466.1

5. Xylanase (endo-acting) (extracellular) (XYL2e)
   H2O + Xylan (12 backbone units, 3 glcur side chain) => Xylan (4 backbone units, 1 glcur side chain) + Xylan (8 backbone units, 2 glcur side chain)  (extracellular space)
   Genes: WP_090761567.1

6. Xylanase (endo-acting) (extracellular) (XYLe)
   H2O + Xylan (8 backbone units, 2 glcur side chain) => 2 Xylan (4 backbone units, 1 glcur side chain)  (extracellular space)
   Genes: WP_090761567.1

Genes: WP_090758629.1, WP_090761567.1, WP_090773466.1